# External stimuli response > virus > virus infection > resistance factor (BTR1)

Organism: Tripterygium wilfordii
Source: MapMan bin assignment (PLAZA 5.0)

Genes assigned to this bin (3):
- TWI15G0156
- TWI63G1099
- TWI38G0253

Identifier: 26.11.3.2
Parent bin: External stimuli response > virus > virus infection
